Organism: Thiocystis violascens DSM 198. Proteins placed by automatic annotation (unreviewed entries).

Sub-pathway: precorrin-2 from uroporphyrinogen III
Step 1 of 1: uroporphyrinogen-III C-methyltransferase (EC 2.1.1.107); sirohydrochlorin ferrochelatase (EC 4.99.1.4); precorrin-2 dehydrogenase (EC 1.3.1.76). Genes: cysG (Thivi_2162, I3YAU4)
  uroporphyrinogen III + 2 S-adenosyl-L-methionine = precorrin-2 + 2 S-adenosyl-L-homocysteine + H(+) [RHEA:32459]
  siroheme + 2 H(+) = sirohydrochlorin + Fe(2+) [RHEA:24360]
  precorrin-2 + NAD(+) = sirohydrochlorin + NADH + 2 H(+) [RHEA:15613]

Pathway: siroheme biosynthesis (porphyrin-containing compound metabolism) in Thiocystis violascens DSM 198.
